FMN biosynthesis in Viridibacillus arvi

Class: Cofactor biosynthesis. Proteins placed by automatic annotation (unreviewed entries).

Sub-pathway: FMN from riboflavin (ATP route)
Step 1 of 1: riboflavin kinase (EC 2.7.1.26); FAD synthase (EC 2.7.7.2). Genes: AMD00_12770 (A0A0M0LHD5)
  riboflavin + ATP = FMN + ADP + H(+) [RHEA:14357]
  FMN + ATP + H(+) = FAD + diphosphate [RHEA:17237]
